Phenylacetate degradation in Streptomyces alboflavus

Class: Aromatic compound metabolism. Proteins placed by automatic annotation (unreviewed entries).

Member: phenylacetate--CoA ligase (EC 6.2.1.30). Genes: paaK (SMD44_00719, A0A1Z1W4G8)
  2-phenylacetate + ATP + CoA = phenylacetyl-CoA + AMP + diphosphate [RHEA:20956]
